FoF1-type ATP synthase in Elusimicrobium minutum Pei191

Genome GCF_000020145.1 (Other_Bacteria); 9 of 12 orthologous groups present.

- AtpA, FoF1-type ATP synthase, alpha subunit (COG0056; EC 7.1.2.2): EMIN_RS07755 (WP_012415680.1, 512 aa)
- AtpD, FoF1-type ATP synthase, beta subunit (COG0055; EC 7.1.2.2): EMIN_RS07770 (WP_012415683.1, 484 aa)
- AtpG, FoF1-type ATP synthase, gamma subunit (COG0224; EC 7.1.2.2): EMIN_RS07765 (WP_012415682.1, 303 aa)
- AtpH, FoF1-type ATP synthase, delta subunit (COG0712; EC 7.1.2.2): EMIN_RS07750 (WP_012415679.1, 175 aa)
- AtpC, FoF1-type ATP synthase, epsilon subunit (COG0355; EC 7.1.2.2): EMIN_RS07775 (WP_012415684.1, 135 aa)
- AtpB, FoF1-type ATP synthase, membrane subunit a (COG0356; EC 7.1.2.2): EMIN_RS07735 (WP_012415676.1, 248 aa)
- AtpF, FoF1-type ATP synthase, membrane subunit b or b' (COG0711; EC 7.1.2.2): EMIN_RS02970 (WP_012414744.1, 549 aa), EMIN_RS07745 (WP_012415678.1, 165 aa)
- AtpE, FoF1-type ATP synthase, membrane subunit c/Archaeal/vacuolar-type H+-ATPase, subunit K (COG0636; EC 7.1.2.2): EMIN_RS07740 (WP_012415677.1, 75 aa)
- AtpZ, FoF1-type ATP synthase AtpZ/Atp1/AtpQ subunit, putative Ca2+/Mg2+ transporter (COG5336; EC 7.1.2.2): EMIN_RS07730 (WP_041691288.1, 79 aa)
Not found in this genome: AtpI (COG3312), Atp1 (COG5756), AtpR (COG5757)
